One subsystem of AGORA2 Paeniclostridium sordellii W3026, a genome-scale metabolic model of Paeniclostridium sordellii W3026, version 2.01: 10 reactions and 7 genes.
Reactions are grouped by the subsystem they have in other AGORA2 strains.

1. Acetoacetyl Coenzyme A:Acetate Coa-Transferase, EC 6.2.1.16
   Acetoacetate + ATP + CoA => Acetoacetyl-CoA + AMP + Diphosphate  (cytoplasm)
   Genes: unknown gene and Paeniclostridium_sordellii_W3026__.RAST.CDS.2378

2. Methylmalonyl-CoA mutase, EC 5.4.99.2
   Succinyl-CoA <=> (R)-methylmalonyl-CoA(5-)  (cytoplasm)
   Genes: Paeniclostridium_sordellii_W3026__.RAST.CDS.1550

3. methylmalonyl-CoA epimerase, EC 5.1.99.1
   (R)-methylmalonyl-CoA(5-) <=> (S)-methylmalonyl-CoA(5-)  (cytoplasm)
   Genes: Paeniclostridium_sordellii_W3026__.RAST.CDS.1547

4. 2-Oxobutanoate formate lyase, EC 2.3.1.54
   2-Oxobutanoate + CoA => Formate + Propanoyl-CoA  (cytoplasm)
   Genes: Paeniclostridium_sordellii_W3026__.RAST.CDS.1114 or Paeniclostridium_sordellii_W3026__.RAST.CDS.1633 or Paeniclostridium_sordellii_W3026__.RAST.CDS.3163

5. 2-Methylcitrate Synthase, EC 2.3.3.5
   H2O + Oxaloacetate + Propanoyl-CoA => 2-methylcitrate(3-) + CoA + H+  (cytoplasm)

6. 2-methylcitrate dehydratase, EC 4.2.1.79
   2-methylcitrate(3-) => (Z)-but-2-ene-1,2,3-tricarboxylate + H2O  (cytoplasm)

7. 2-Methylisocitrate Dehydratase, EC 4.2.1.99
   (Z)-but-2-ene-1,2,3-tricarboxylate + H2O <=> (2S,3R)-3-hydroxybutane-1,2,3-tricarboxylate  (cytoplasm)

8. methylisocitrate lyase, EC 4.1.3.30
   (2S,3R)-3-hydroxybutane-1,2,3-tricarboxylate <=> Pyruvate + Succinate  (cytoplasm)

9. Phosphate acetyltransferase, EC 2.3.1.8
   phosphate + Propanoyl-CoA => CoA + Propanoyl phosphate  (cytoplasm)

10. Propionate kinase, EC 2.7.2.1
   ADP + Propanoyl phosphate <=> ATP + Propionate  (cytoplasm)
   Genes: Paeniclostridium_sordellii_W3026__.RAST.CDS.2244

Genes: Paeniclostridium_sordellii_W3026__.RAST.CDS.2378, Paeniclostridium_sordellii_W3026__.RAST.CDS.1547, Paeniclostridium_sordellii_W3026__.RAST.CDS.1550, Paeniclostridium_sordellii_W3026__.RAST.CDS.1114, Paeniclostridium_sordellii_W3026__.RAST.CDS.1633, Paeniclostridium_sordellii_W3026__.RAST.CDS.3163, Paeniclostridium_sordellii_W3026__.RAST.CDS.2244

Subsystem: Propanoate metabolism